phytate degradation I

Organism: Arabidopsis halleri
Source: AhalleriCyc enzyme list, placed on PMN pathways by enzyme name (computationally predicted pathway/genome database)

Reactions in order:
1. phytate + H2O => D-myo-inositol (1,2,3,5,6) pentakisphosphate + phosphate (EC 3.1.3.26; RXN-7241)
   no enzyme is linked to this step in the database
2. D-myo-inositol (1,2,3,5,6) pentakisphosphate + H2O => D-myo-inositol (1,2,3,6) tetrakisphosphate + phosphate (RXN-7247)
   no enzyme is linked to this step in the database
3. D-myo-inositol (1,2,3,6) tetrakisphosphate + H2O => D-myo-inositol (1,2,3) trisphosphate + phosphate (RXN-7248)
   no enzyme is linked to this step in the database
4. D-myo-inositol (1,2,3) trisphosphate + H2O => D-myo-inositol (1,2) bisphosphate + phosphate (EC 3.1.3.62; RXN-7250)
   no enzyme is linked to this step in the database
5. D-myo-inositol (1,2,3,6) tetrakisphosphate + H2O => D-myo-inositol (1,2,6) trisphosphate + phosphate (RXN-7249)
   no enzyme is linked to this step in the database
   follows step 2
6. phytate + H2O => D-myo-inositol (1,2,4,5,6)-pentakisphosphate + phosphate (EC 3.1.3.8; RXN0-1001)
   enzyme: 3-phytase, encoded by Ah1G10690
7. D-myo-inositol (1,2,4,5,6)-pentakisphosphate + H2O => D-myo-inositol (1,2,5,6) tetrakisphosphate + phosphate (RXN-7243)
   no enzyme is linked to this step in the database
8. D-myo-inositol (1,2,3,5,6) pentakisphosphate + H2O => D-myo-inositol (1,2,5,6) tetrakisphosphate + phosphate (RXN-7242)
   no enzyme is linked to this step in the database
   follows step 1
9. D-myo-inositol (1,2,5,6) tetrakisphosphate + H2O => D-myo-inositol (1,2,6) trisphosphate + phosphate (RXN-7244)
   no enzyme is linked to this step in the database
   follows step 7
10. D-myo-inositol (1,2,6) trisphosphate + H2O => D-myo-inositol (1,2) bisphosphate + phosphate (RXN-7245)
   no enzyme is linked to this step in the database
   follows step 5
11. D-myo-inositol (1,2) bisphosphate + H2O => 1D-myo-inositol 1-monophosphate + phosphate (EC 3.1.3; RXN-7251)
   no enzyme is linked to this step in the database
   follows step 4
12. H2O + 1D-myo-inositol 1-monophosphate => myo-inositol + phosphate (EC 3.1.3.25; RXN0-5408)
   no enzyme is linked to this step in the database
13. D-myo-inositol (1,2) bisphosphate + H2O => 1D-myo-inositol 2-monophosphate + phosphate (EC 3.1.3.62; RXN-7246)
   no enzyme is linked to this step in the database
   follows step 4, 10
14. 1D-myo-inositol 2-monophosphate + H2O => myo-inositol + phosphate (EC 3.1.3.25; RXN-7253)
   no enzyme is linked to this step in the database

Genes (1): Ah1G10690

Identifier: PWY-4702
Pathway class: Phytate Degradation
Evidence in the reference record: experimental
References: PMID 10879469, 12405789

Summary (from the reference record of this pathway):
General Information: Phytate (phytic acid) is the most abundant myo-inositol phosphate (hexakisphosphate) in plant cells. Phytate serves as a storage form of myo-inositol, phosphate and mineral nutrients for utilization during seed germination and seedling growth. It is deposited within single-membrane storage organelles referred to as protein bodies and is usually present as mixed complexes with minerals (K+, Mg2+, Ca2+, Fe2+, Zn2+) known as phytin [PMID 11590064, 8744268]. Up to 80% of the total seed phosphorus is stored in phytin [PMID 15700415]. Although phytate is found in large quantities in seeds, it is also present in other plant tissues and organs such as pollen, roots, tuber and turions (for review see [PMID 14568069]). The potential of phytate to form very stable complexes with mineral and proteins confers upon this molecule its notorious antinutritional properties. Humans and monogastric animals lack the hydrolytic phytases in their digestive tract. Therefore, the high concentrations of phytate in food grains and its ability to chelate mineral cations compromise mineral absorption. Undigested phytate in animal waste also contributes to eutrophication and environmental phosphorus pollution [PMID 11590064, 11906835]. The degradation of phytate is achieved by a group of enzymes called phytases which have been mostly studied in microorganisms and plants. Phytases belong to a special class of phosphomonoesterases and are capable of initiating the stepwise release of phosphate from phytate. Phytases are used to reduce the level of phosphate pollution in areas of intensive animal production. Addition of adequate amounts of microbial phytases in animal feed improves the utilization of phosphate from phytate, allowing for a reduction in inorganic phosphate supplementation in the diets for simple-stomached animals. As a result, the fecal phosphate excretion of these animals may be reduced by up to 50%. Finally, phytases can improve the nutritional value of plant-based foods (especially grains) by increasing the availability of the minerals chelated in phytin. This Pathway in Plants: The degradation of phytate into myo-inositol phosphate intermediates and, finally, myo-inositol, is performed by phytases which catalyze the removal of all the phosphate residues of the phytate molecule in a sequential order. Each myo-inositol intermediate is released from the enzyme and may become a substrate for further hydrolysis [PMID 12405789]. To date two main types of phytases have been described: 3-phytases (myo-inositol hexakisphosphate 3-phosphorylase, EC 3.1.3.8) and 4-phytases (myo-inositol hexakisphosphate 6-phosphorylase, EC 3.1.3.26), which lead to the production of Ins(1,2,4,5,6)P5 and Ins(1,2,3,5,6)P5, respectively, from phytate. The main phytate degradation route elucidated in legumes, cereals, Saccharomyces cerevisiae and Pseudomonas, then, goes from the conversion of either of these two compounds to Ins(1,2,5,6)P4, Ins(1,2,6)P3 and Ins(1,2)P2 [PMID 12405789]. A minor route proceeds through the dephosphorylation of Ins(1,2,3,5,6)P5 to Ins(1,2,3,6)P4. This minor branch results from lesser activities from the same enzymes involved in the catalysis of the reaction of the main branch, rather than that of the activity of a different set of enzymes [PMID 12405789, 10879469]. Note on Inositol Phosphates: Inositol phosphates containing the (1,2,3)-trisphosphate cluster are iron-binding antioxidants [PMID 9034232], and Ins(1,2,3,6)P4 has a structure that is moderately effective in opening calcium channels [PMID 9160166, 8141257]. In addition, Ins(1,2,6)P3 has anti-inflammatory and antisecretory properties.
